Spermidine biosynthesis in Paenibacillus terrae

Class: Amine and polyamine biosynthesis. Proteins placed by automatic annotation (unreviewed entries).

Sub-pathway: spermidine from putrescine
Step 1 of 1: spermidine synthase (EC 2.5.1.16). Genes: speE (QD47_14760, A0A0D7X1M8)
  S-adenosyl 3-(methylsulfanyl)propylamine + putrescine = S-methyl-5'-thioadenosine + spermidine + H(+) [RHEA:12721]
